Pathway: Integrated stress response (ISR) signaling pathway - Budorcas taxicolor (takin)
KEGG pathway btax04156
Organism: Budorcas taxicolor (takin) (Eukaryotes > Animals > Mammals > Artiodactyla)
The steps and any description are KEGG's general ones. This genome's genes are matched to them by orthology.
Class: Cellular Processes > Cell growth and death

## Genes
EIF2S1 (128054117): eukaryotic translation initiation factor 2 subunit 1 [K03237]
EIF2S2 (128058248): translation initiation factor 2 subunit 2 [K03238]
EIF2B1 (128062267): translation initiation factor eIF-2B subunit alpha [K03239]
EIF2B5 (128052363): translation initiation factor eIF-2B subunit epsilon [K03240]
EIF2B3 (128045385): translation initiation factor eIF-2B subunit gamma [K03241]
EIF2S3 (128069804): translation initiation factor 2 subunit 3 [K03242]
128071006: translation initiation factor 2 subunit 3 [K03242]
EIF2B4 (128055504): translation initiation factor eIF-2B subunit delta isoform X1 [K03680]
EIF2B2 (128054132): translation initiation factor eIF-2B subunit beta [K03754]
HSPA9 (128051625): stress-70 protein, mitochondrial [K04043]
HSPD1 (128062057): 60 kDa heat shock protein, mitochondrial isoform X1 [K04077; EC 5.6.1.7]
HSP90AB1 (128055818): heat shock protein HSP 90-beta [K04079]
HSP90AA1 (128066717): heat shock protein HSP 90-alpha [K04079]
ATF4 (128047885): cyclic AMP-dependent transcription factor ATF-4 [K04374]
128048350: cyclic AMP-dependent transcription factor ATF-4 [K04374]
DDIT3 (128047285): DNA damage-inducible transcript 3 protein [K04452]
128052079: tumor necrosis factor receptor superfamily member 10A/B [K04722]
128052097: tumor necrosis factor receptor superfamily member 10A/B [K04722]
128052227: tumor necrosis factor receptor superfamily member 10A/B [K04722]
PPP1CB (128055125): serine/threonine-protein phosphatase PP1-beta catalytic subunit [K06269; EC 3.1.3.16]
PPP1CC (128062181): serine/threonine-protein phosphatase PP1-gamma catalytic subunit [K06269; EC 3.1.3.16]
PPP1CA (128068503): serine/threonine-protein phosphatase PP1-alpha catalytic subunit [K06269; EC 3.1.3.16]
MTOR (128061687): serine/threonine-protein kinase mTOR [K07203; EC 2.7.11.1]
RPTOR (128064589): regulatory-associated protein of mTOR isoform X1 [K07204]
CHAC1 (128054337): glutathione-specific gamma-glutamylcyclotransferase 1 [K07232; EC 4.3.2.7]
CHAC2 (128055124): glutathione-specific gamma-glutamylcyclotransferase 2 [K07232; EC 4.3.2.7]
MLST8 (128065538): target of rapamycin complex subunit LST8 isoform X1 [K08266]
DDIT4 (128047579): DNA damage-inducible transcript 4 protein [K08270]
GABARAPL1 (128049017): gamma-aminobutyric acid receptor-associated protein-like 1 isoform X1 [K08341]
GABARAPL2 (128063291): gamma-aminobutyric acid receptor-associated protein-like 2 [K08341]
GABARAP (128065589): gamma-aminobutyric acid receptor-associated protein [K08341]
LONP1 (128051425): lon protease homolog, mitochondrial [K08675; EC 3.4.21.53]
EIF2AK3 (128056196): eukaryotic translation initiation factor 2-alpha kinase 3 [K08860; EC 2.7.11.1]
ATF5 (128062954): activating transcription factor 5 [K09044]
HSPA5 (128055367): endoplasmic reticulum chaperone BiP [K09490; EC 5.6.1.10]
PMAIP1 (128067549): phorbol-12-myristate-13-acetate-induced protein 1 [K10131]
BBC3 (128064189): bcl-2-binding component 3 [K10132]
TELO2 (128043948): telomere length regulation protein TEL2 homolog isoform X1 [K11137]
PPP1R15A (128062881): protein phosphatase 1 regulatory subunit 15A [K14019]
AKT1S1 (128063236): proline-rich AKT1 substrate 1 isoform X1 [K16184]
EIF2AK1 (128065683): eukaryotic translation initiation factor 2-alpha kinase 1 isoform X1 [K16194; EC 2.7.11.1]
EIF2AK2 (128056687): interferon-induced, double-stranded RNA-activated protein kinase [K16195; EC 2.7.11.1]
EIF2AK4 (128053846): eIF-2-alpha kinase GCN2 [K16196; EC 2.7.11.1]
PPP1R15B (128061196): protein phosphatase 1 regulatory subunit 15B [K17558]
TRIB3 (128058638): tribbles homolog 3 [K19518]
GRB10 (128046462): growth factor receptor-bound protein 10 isoform X1 [K20064]
DEPTOR (128059129): DEP domain-containing mTOR-interacting protein isoform X1 [K20402]
TTI1 (128058312): TELO2-interacting protein 1 homolog isoform X1 [K20403]
FGF21 (128064178): fibroblast growth factor 21 [K22429]
128048655: coiled-coil-helix-coiled-coil-helix domain-containing protein 2-like [K22758]
128056823: coiled-coil-helix-coiled-coil-helix domain-containing protein 2-like [K22758]
CHCHD10 (128062334): coiled-coil-helix-coiled-coil-helix domain-containing protein 10 [K22759]
OMA1 (128045304): metalloendopeptidase OMA1, mitochondrial [K23010; EC 3.4.24.-]
